A KEGG organism pathway
Organism: Choristoneura fumiferana (eastern spruce budworm) (Eukaryotes > Animals > Insects > Lepidoptera)
The steps and any description are KEGG's general ones. This genome's genes are matched to them by orthology.
Only part of this genome's gene assignments is listed here.

Interactions and regulation (reference wiring, genes placed by orthology):
  Key: -> activation, -| inhibition, => induced expression, =| repressed expression, --- binding, -+- dissociation, ..> indirect effect, -/- lost interaction, ... state change.
  Cbp80 --- Cbp20; Upf1
  Cpsf5 --- Cpsf6
  cbc --- Pcf11
  the complex of Cpsf73 + CPSF2 + CPSF1 + Clp --- the complex of 141441117 [PFS2] + Wdr82 + 141431379 [PPP1C] + Ssu72
  Sym --- the complex of CstF50 + CstF64 + su(f)
  Rbp6/Hrb27C/141442947 [MSI] --- Pabp
  eRF1 --- the complex of Upf1 + Upf2 + Upf3
  the complex of Upf1 + Upf2 + Upf3 --- eRF3
  eRF3 --- Pabp
  nonC --- mts group (mts, tws, Pp2A-29B, 141429973 [PPP2R3], 141441532 [PPP2R3]); 141434202 [SMG7]
  nonC -> Upf1 (phosphorylation, binding/association)
  141434202 [SMG7] --- 141439700 [SMG5]; Upf1
  141439700 [SMG5] --- Upf1
  mts group --- 141439700 [SMG5]; Smg6
  Smg6 --- Upf1
  HBS1 --- pelo

Genes:
  Rnmt (141426765): mRNA (guanine-N7-)-methyltransferase [K00565; EC 2.1.1.56]
  eRF1 (141442686): peptide chain release factor subunit 1 [K03265]
  eRF3 (141429060): peptide chain release factor subunit 3 [K03267]
  Pp2A-29B (141442354): serine/threonine-protein phosphatase 2A regulatory subunit A [K03456]
  tws (141442460): serine/threonine-protein phosphatase 2A regulatory subunit B [K04354]
  mts (141441370): serine/threonine-protein phosphatase 2A catalytic subunit [K04382; EC 3.1.3.16]
  Sym (141429894): symplekin [K06100]
  141431379: serine/threonine-protein phosphatase alpha-2 isoform [K06269; EC 3.1.3.16]
  pelo (141428016): protein pelota [K06965]
  nonC (141430266): serine/threonine-protein kinase SMG1 [K08873; EC 2.7.11.1]
  Smg6 (141428108): protein SMG6 [K11124; EC 3.1.-.-]
  141439700: nonsense-mediated mRNA decay factor SMG5-like [K11125]
  141429973: uncharacterized protein [K11583]
  141441532: serine/threonine-protein phosphatase 2A regulatory subunit B'' subunit gamma-like [K11583]
  141430891: ATP-dependent RNA helicase UAP56/SUB2 [K12812; EC 5.6.2.7]
  tsu (141443462): RNA-binding protein 8A [K12876]
  mago (141430490): protein mago nashi [K12877]
  Ref1 (141436966): THO complex subunit 4 [K12881]
  Cbp80 (141439876): nuclear cap-binding protein subunit 1 [K12882]
  Cbp20 (141429180): nuclear cap-binding protein subunit 2 [K12883]
  caz (141428091): RNA-binding protein FUS [K13098]
  Pabp (141438302): polyadenylate-binding protein [K13126]
  Srrm1 (141433364): serine/arginine repetitive matrix protein 1 [K13171]
  mRNA-cap (141426413): mRNA-capping enzyme [K13917; EC 2.7.7.50, 3.6.1.74]
  Nxt1 (141432623): NTF2-related export protein 1/2 [K14285]
  Pym (141437083): partner of Y14 and mago [K14294]
  btz (141442013): protein CASC3 [K14323]
  Bin1 (141436475): histone deacetylase complex subunit SAP18 [K14324]
  141437423: RNA-binding protein with serine-rich domain 1 [K14325]
  Upf1 (141439495): regulator of nonsense transcripts 1 [K14326; EC 5.6.2.5, 5.6.2.3]
  Upf2 (141426808): regulator of nonsense transcripts 2 [K14327]
  Upf3 (141438278): regulator of nonsense transcripts 3 [K14328]
  hrg (141444302): poly(A) polymerase [K14376; EC 2.7.7.19]
  Cpsf5 (141444569): cleavage and polyadenylation specificity factor subunit 5 [K14397]
  Cpsf6 (141435753): cleavage and polyadenylation specificity factor subunit 6/7 [K14398]
  cbc (141432477): polyribonucleotide 5'-hydroxyl-kinase [K14399; EC 2.7.1.78]
  Pcf11 (141435927): pre-mRNA cleavage complex 2 protein Pcf11 [K14400]
  CPSF1 (141440582): cleavage and polyadenylation specificity factor subunit 1 [K14401]
  CPSF2 (141432875): cleavage and polyadenylation specificity factor subunit 2 [K14402]
  Cpsf73 (141435362): cleavage and polyadenylation specificity factor subunit 3 [K14403; EC 3.1.27.-]
  Clp (141430078): cleavage and polyadenylation specificity factor subunit 4 [K14404]
  CstF50 (141442878): cleavage stimulation factor subunit 1 [K14406]
  CstF64 (141434106): cleavage stimulation factor subunit 2 [K14407]
  su(f) (141443791): cleavage stimulation factor subunit 3 [K14408]
  141434202: protein SMG7 [K14409]
  Rbp6 (141428252): RNA-binding protein Musashi [K14411]
  Hrb27C (141439651): RNA-binding protein Musashi [K14411]
  141442947: RNA-binding protein Musashi [K14411]
  HBS1 (141436185): elongation factor 1 alpha-like protein [K14416]
  Wdr82 (141426584): COMPASS component SWD2 [K14962]
  141441117: polyadenylation factor subunit 2 [K15542]
  Ssu72 (141442971): RNA polymerase II subunit A C-terminal domain phosphatase SSU72 [K15544; EC 3.1.3.16]
  Dbp80 (141445449): ATP-dependent RNA helicase DDX19/DBP5 [K18655; EC 5.6.2.7]
  Gle1 (141432534): nucleoporin GLE1 [K18723]
  TBPH (141430073): TAR DNA-binding protein 43 [K23600]

Name of this pathway: mRNA surveillance pathway - Choristoneura fumiferana (eastern spruce budworm)
KEGG pathway cfum03015
Class: Genetic Information Processing > Translation
